L-valine biosynthesis in Methanocaldococcus bathoardescens

Class: Amino-acid biosynthesis. Proteins placed by automatic annotation (unreviewed entries).

Sub-pathway: L-valine from pyruvate
Step 1 of 4: acetolactate synthase (EC 2.2.1.6). Genes: JH146_1640 (A0A076LHS0), JH146_0233 (A0A076LHT1)
  2 pyruvate + H(+) = (2S)-2-acetolactate + CO2 [RHEA:25249]
Step 2 of 4: ketol-acid reductoisomerase (NADP(+)) (EC 1.1.1.86); ketol-acid reductoisomerase [NAD(P)(+)] (EC 1.1.1.383); ketol-acid reductoisomerase (NAD(+)) (EC 1.1.1.382). Genes: ilvC (JH146_0130, A0A076L9W5)
  (2R)-2,3-dihydroxy-3-methylbutanoate + NADP(+) = (2S)-2-acetolactate + NADPH + H(+) [RHEA:22068]
  (2R,3R)-2,3-dihydroxy-3-methylpentanoate + NADP(+) = (S)-2-ethyl-2-hydroxy-3-oxobutanoate + NADPH + H(+) [RHEA:13493]
  (2R)-2,3-dihydroxy-3-methylbutanoate + NAD(+) = (2S)-2-acetolactate + NADH + H(+) [RHEA:30627]
Step 3 of 4: dihydroxy-acid dehydratase (EC 4.2.1.9). Genes: ilvD (JH146_0449, A0A076LIF7)
  (2R)-2,3-dihydroxy-3-methylbutanoate = 3-methyl-2-oxobutanoate + H2O [RHEA:24809]
  (2R,3R)-2,3-dihydroxy-3-methylpentanoate = (S)-3-methyl-2-oxopentanoate + H2O [RHEA:27694]
Step 4 of 4: branched-chain-amino-acid transaminase (EC 2.6.1.42). Genes: ilvE (JH146_0949, A0A076LJP2)
  L-leucine + 2-oxoglutarate = 4-methyl-2-oxopentanoate + L-glutamate [RHEA:18321]
  L-valine + 2-oxoglutarate = 3-methyl-2-oxobutanoate + L-glutamate [RHEA:24813]
  L-isoleucine + 2-oxoglutarate = (S)-3-methyl-2-oxopentanoate + L-glutamate [RHEA:24801]
